Organism: Rhizobacter koreensis. Proteins placed by automatic annotation (unreviewed entries).

Sub-pathway: CDP-diacylglycerol from sn-glycerol 3-phosphate
Step 1 of 3: glycerol-3-phosphate 1-O-acyltransferase (EC 2.3.1.15). Genes: HQN59_18525 (A0A7Y6NRA1)
  sn-glycerol 3-phosphate + an acyl-CoA = a 1-acyl-sn-glycero-3-phosphate + CoA [RHEA:15325]
Step 3 of 3: phosphatidate cytidylyltransferase (EC 2.7.7.41). Genes: HQN59_10620 (A0A7Y6TWN2)
  a 1,2-diacyl-sn-glycero-3-phosphate + CTP + H(+) = a CDP-1,2-diacyl-sn-glycerol + diphosphate [RHEA:16229]

Pathway: CDP-diacylglycerol biosynthesis (phospholipid metabolism) in Rhizobacter koreensis.
